urate conversion to allantoin I

Organism: Citrullus lanatus subsp. vulgaris cv. Charleston Gray
Source: WatermelonCyc enzyme list, placed on PMN pathways by enzyme name (computationally predicted pathway/genome database)

Identifier: PWY-5691
Pathway class: Urate Degradation
Linked pathways: (S)-(+)-allantoin -> Allantoin Degradation
Evidence in the reference record: computational, experimental
References: PMID 1998721

Summary (from the reference record of this pathway):
The purine degradation pathway plays an important role in nitrogen metabolism in most organisms. The final product of de novo purine biosynthesis, IMP, is degraded through sequential enzymatic steps into urate, which contains a high level of nitrogen [PMID 11891236] (see purine nucleotides degradation I (plants)). In most organisms, including some bacteria, plants, and certain animals, urate is metabolized via a common pathway, producing the stereospecific form (S)-(+)-allantoin as the final product [PMID 16317038]. Some organisms that are not able to degrade urate include humans, apes, birds and reptiles [PMID 16462750]. It has previously been thought that allantoin is formed from urate in a single step, catalyzed by sepiapterin reductase. However, it is now established that the process involves three different enzymes [PMID 16462750]. In the first step of the pathway factor-independent urate hydroxylase catalyzes the conversion of urate to 5-hydroxyisourate. 5-hydroxyisourate is relatively unstable, and indeed decomposes in vitro to yield allantoin. However, this spontaneous reaction is unlikely to be physiologically relevant, because spontaneous decomposition yields racemic allantoin, while organisms contain mostly the (S)-(+)-allantoin enantiomer. An enzyme that catalyzes the hydrolysis of the N1-C6 bond of 5-hydroxyisourate, forming 2-oxo-4-hydroxy-4-carboxy-5-ureidoimidazoline, has been discovered and isolated from Glycine max [PMID 10567345]. An enzyme that catalyzes the decarboxylation of 2-oxo-4-hydroxy-4-carboxy-5-ureidoimidazoline to (S)-(+)-allantoin was first discovered in mouse [PMID 16462750] and later purified from Arabidopsis thaliana col[PMID 20167108, 20511299] and Bacillus subtilis [PMID 17567580]. This pathway is part of various metaboilc processes, including both degradative pathways, such as the degradation of purines to glyoxylate and urea or ammonia, and biosynthetic pathways, such as the plant biosynthesis of ureides, which is part of the mechanism used by tropical legumes to trasport the nitrogen fixed by their bacterial symbionts in the root nodules to the rest of the plant (see ureide biosynthesis).

Steps:
1. urate + dioxygen + H2O => (S)-5-hydroxyisourate + hydrogen peroxide (EC 1.7.3.3; URATE-OXIDASE-RXN)
   enzyme: urate hydroxylase, encoded by CLCG05G021930
2. (S)-5-hydroxyisourate + H2O => (S)-2-oxo-4-hydroxy-4-carboxy-5-ureidoimidazoline + H+ (EC 3.5.2.17; 3.5.2.17-RXN)
   enzyme: 5-hydroxyisourate hydrolase, encoded by CLCG05G002670
3. H+ + (S)-2-oxo-4-hydroxy-4-carboxy-5-ureidoimidazoline => (S)-(+)-allantoin + CO2 (EC 4.1.1.97; RXN-6201)
   enzyme: 5-hydroxy-2-oxo-4-ureido-2,5-dihydro-1H imidazole-5-carboxylate decarboxylase, encoded by CLCG05G002670

Genes (2): CLCG05G021930, CLCG05G002670
